Organism: Canis lupus familiaris

Ligands in cell-cell communication lists:
1. CDH1 (Cadherin-1): listed by ConnectomeDB2025; inferred from the human pair; PMID 12434297, 7969453, 9233649, 9425167

Receptor: ITGAE